Response to iron deficiency

Organism: Arachis hypogaea
Source: Plant Reactome R-AHY-9025714

Inferred computationally, by protein orthology, from the curated rice pathway; names of forms and residue numbers follow that pathway's proteins.

Parent pathway: Inorganic nutrients metabolism
Sub-pathways:
- Mugineic acid biosynthesis (followed by: Iron uptake and transport in root vascular system)
- Iron uptake and transport in root vascular system

Participating genes (sub-pathways included) (26): LOC112695583, LOC112703449, LOC112706038, LOC112707586, LOC112711045, LOC112717764, LOC112733924, LOC112747108, LOC112758211, LOC112759140, LOC112764869, LOC112766867, LOC112768963, LOC112772576, LOC112777645, LOC112779605, LOC112782006, LOC112782849, LOC112782850, LOC112803993, LOC112805831, LOC140172843, arahy.Tifrunner.gnm2.ann2.Ah06g064700, arahy.Tifrunner.gnm2.ann2.Ah09g156400, arahy.Tifrunner.gnm2.ann2.Ah10g278700, arahy.Tifrunner.gnm2.ann2.Ah16g101700